# Pag.B14G000647.3.v3.1
Organism: Populus alba x Populus glandulosa

Ligands in cell-cell communication lists:
1. Pag.A06G000956.1.v3.1: listed by PlantPhoneDB; from orthologs
2. Pag.A06G000956.2.v3.1: listed by PlantPhoneDB; from orthologs
3. Pag.A16G000818.2.v3.1: listed by PlantPhoneDB; from orthologs
4. Pag.B06G000856.2.v3.1: listed by PlantPhoneDB; from orthologs
5. Pag.B09G000115.1.v3.1: listed by PlantPhoneDB; from orthologs